# Enzyme classification > EC_4 lyases > EC_4.1 carbon-carbon lyase

Organism: Calamus simplicifolius
Source: MapMan bin assignment (PLAZA 5.0)

Genes assigned to this bin (13):
CALSI_Maker00017745, CALSI_Maker00022933, CALSI_Maker00034775, CALSI_Maker00032171, CALSI_Maker00008748, CALSI_Maker00044224, CALSI_Maker00015992, CALSI_Maker00020443, CALSI_Maker00041745, CALSI_Maker00020709, CALSI_Maker00036849, CALSI_Maker00015816, CALSI_Maker00042213

Identifier: 50.4.1
Parent bin: Enzyme classification > EC_4 lyases
